L-threonine biosynthesis in Megasphaera hutchinsoni

Class: Amino-acid biosynthesis. Proteins placed by automatic annotation (unreviewed entries).

Sub-pathway: L-threonine from L-aspartate
Step 1 of 5: aspartate kinase (EC 2.7.2.4). Genes: HMPREF3182_01203 (A0A134CEW4)
  L-aspartate + ATP = 4-phospho-L-aspartate + ADP [RHEA:23776]
Step 2 of 5: aspartate-semialdehyde dehydrogenase (EC 1.2.1.11). Genes: asd (HMPREF3182_00020, A0A134CLS8)
  L-aspartate 4-semialdehyde + phosphate + NADP(+) = 4-phospho-L-aspartate + NADPH + H(+) [RHEA:24284]
Step 3 of 5: homoserine dehydrogenase (EC 1.1.1.3). Genes: HMPREF3182_00539 (A0A134CJL6)
  L-homoserine + NADP(+) = L-aspartate 4-semialdehyde + NADPH + H(+) [RHEA:15761]
Step 4 of 5: homoserine kinase (EC 2.7.1.39). Genes: thrB (HMPREF3182_00540, A0A134CJC8)
  L-homoserine + ATP = O-phospho-L-homoserine + ADP + H(+) [RHEA:13985]
